Organism: Botrytis paeoniae. Proteins placed by automatic annotation (unreviewed entries).

Member: adenylyl-sulfate kinase (EC 2.7.1.25); sulfate adenylyltransferase (EC 2.7.7.4). Genes: MET3 (BPAE_0006g01400, A0A4Z1G8R7)
  adenosine 5'-phosphosulfate + ATP = 3'-phosphoadenylyl sulfate + ADP + H(+) [RHEA:24152]
  sulfate + ATP + H(+) = adenosine 5'-phosphosulfate + diphosphate [RHEA:18133]

Pathway: sulfate assimilation (sulfur metabolism) in Botrytis paeoniae.
